# Nutrient uptake > sulfur assimilation > sulfate assimilation > ATP sulfurylase (APS)

Organism: Daucus carota
Source: MapMan bin assignment (PLAZA 5.0)

Genes assigned to this bin (3):
- DCAR_013858
- DCAR_027249
- DCAR_030691

Identifier: 25.2.1.1
Parent bin: Nutrient uptake > sulfur assimilation > sulfate assimilation
